Mismatch repair - Eremothecium cymbalariae
KEGG pathway erc03430
Organism: Eremothecium cymbalariae (Eukaryotes > Fungi > Ascomycetes > Saccharomycetes)
Derived from the reference map by orthology, which does not show that the pathway is active here.
Only part of this genome's gene assignments is listed here.
Class: Genetic Information Processing > Replication and repair

DNA mismatch repair (MMR) is a highly conserved biological pathway that plays a key role in maintaining genomic stability. MMR corrects DNA mismatches generated during DNA replication, thereby preventing mutations from becoming permanent in dividing cells. MMR also suppresses homologous recombination and was recently shown to play a role in DNA damage signaling. Defects in MMR are associated with genome-wide instability, predisposition to certain types of cancer including HNPCC, resistance to certain chemotherapeutic agents, and abnormalities in meiosis and sterility in mammalian systems. The Escherichia coli MMR pathway has been extensively studied and is well characterized. In E. coli, the mismatch-activated MutS-MutL-ATP complex licenses MutH to incise the nearest unmethylated GATC sequence. UvrD and an exonuclease generate a gap. This gap is filled by pol III and DNA ligase. The GATC sites are then methylated by Dam. Several human MMR proteins have been identified based on their homology to E. coli MMR proteins. These include human homologs of MutS and MutL. Although E. coli MutS and MutL proteins are homodimers, human MutS and MutL homologs are heterodimers. The role of hemimethylated dGATC sites as a signal for strand discrimination is not conserved from E. coli to human. Human MMR is presumed to be nick-directed in vivo, and is thought to discriminate daughter and template strands using a strand-specific nick.

Genes
- Ecym_5625: hypothetical protein [K02327; EC 2.7.7.7]
- Ecym_4733: hypothetical protein [K02328]
- Ecym_1380: hypothetical protein [K03504]
- Ecym_6343: hypothetical protein [K03657; EC 5.6.2.4]
- Ecym_7458: hypothetical protein [K04802]
- Ecym_6168: hypothetical protein [K07466]
- Ecym_3383: Hypothetical protein [K08734]
- Ecym_2796: Hypothetical protein [K08735]
- Ecym_6039: hypothetical protein [K08736]
- Ecym_3519: Hypothetical protein [K08737]
- Ecym_2384: Hypothetical protein [K08739]
- Ecym_2034: Hypothetical protein [K10739]
- Ecym_1331: hypothetical protein [K10746; EC 3.1.-.-]
- Ecym_8322: Hypothetical protein [K10754]
- Ecym_2792: Hypothetical protein [K10755]
- Ecym_3150: Hypothetical protein [K10755]
- Ecym_3534: Hypothetical protein [K10756]
- Ecym_7452: hypothetical protein [K10756]
- Ecym_5379: hypothetical protein [K10858]
